Ubiquinone and other terpenoid-quinone biosynthesis - Pseudoalteromonas distincta
KEGG pathway pdv00130
Organism: Pseudoalteromonas distincta (Prokaryotes > Bacteria > other Gammaproteobacteria > Pseudoalteromonas)
Projected from a reference pathway through KEGG orthologs, so not all of it need apply to this organism.
Class: Metabolism > Metabolism of cofactors and vitamins

Ubiquinone biosynthesis, prokaryotes, chorismate (+ polyprenyl-PP) => ubiquinol (module M00117, complete in this genome)
1. Chorismate <=> 4-Hydroxybenzoate. 4-Hydroxybenzoate + Pyruvate <=> Chorismate (R01302, EC 4.1.3.40). Catalysed by chorismate lyase: FFU37_11685.
2. 4-Hydroxybenzoate + all-trans-Polyprenyl diphosphate => 4-Hydroxy-3-polyprenylbenzoate. all-trans-Polyprenyl diphosphate + 4-Hydroxybenzoate <=> 4-Hydroxy-3-polyprenylbenzoate + Diphosphate (R05000, EC 2.5.1.39). Catalysed by 4-hydroxybenzoate polyprenyltransferase: FFU37_11680.
3. 4-Hydroxy-3-polyprenylbenzoate => 2-Polyprenylphenol. 2-Polyprenylphenol + CO2 <=> 4-Hydroxy-3-polyprenylbenzoate (R04985, EC 4.1.1.98). Catalysed by 4-hydroxy-3-polyprenylbenzoate decarboxylase: ubiD (FFU37_14825); flavin prenyltransferase: FFU37_11615.
4. 2-Polyprenylphenol => 2-Polyprenyl-6-hydroxyphenol. 2-Polyprenylphenol + NADPH + H+ + Oxygen <=> 2-Polyprenyl-6-hydroxyphenol + NADP+ + H2O (R08768, EC 1.14.13.240). Catalysed by 2-polyprenylphenol 6-hydroxylase: FFU37_12385.
5. 2-Polyprenyl-6-hydroxyphenol => 2-Polyprenyl-6-methoxyphenol. 2-Polyprenyl-6-hydroxyphenol + S-Adenosyl-L-methionine <=> 2-Polyprenyl-6-methoxyphenol + S-Adenosyl-L-homocysteine (R08769, EC 2.1.1.222). Catalysed by 2-polyprenyl-6-hydroxyphenyl methylase / 3-demethylubiquinone-9 3-methyltransferase: ubiG (FFU37_06295).
6. 2-Polyprenyl-6-methoxyphenol => 2-Methoxy-6-all-trans-polyprenyl-1,4-benzoquinol. 2-Polyprenyl-6-methoxyphenol + Oxygen <=> 2-Methoxy-6-all-trans-polyprenyl-1,4-benzoquinol + H2O (R12658, EC 1.14.13.-). Catalysed by 2-octaprenyl-6-methoxyphenol hydroxylase: ubiH (FFU37_12390).
7. 2-Methoxy-6-all-trans-polyprenyl-1,4-benzoquinol => 5-Methoxy-2-methyl-3-(all-trans-polyprenyl)benzene-1,4-diol. S-Adenosyl-L-methionine + 2-Methoxy-6-all-trans-polyprenyl-1,4-benzoquinol <=> S-Adenosyl-L-homocysteine + 5-Methoxy-2-methyl-3-(all-trans-polyprenyl)benzene-1,4-diol (R09737, EC 2.1.1.201). Catalysed by demethylmenaquinone methyltransferase / 2-methoxy-6-polyprenyl-1,4-benzoquinol methylase: ubiE (FFU37_15980).
8. 5-Methoxy-2-methyl-3-(all-trans-polyprenyl)benzene-1,4-diol => 3-Demethylubiquinol. 5-Methoxy-2-methyl-3-(all-trans-polyprenyl)benzene-1,4-diol + Reduced acceptor + Oxygen <=> 3-Demethylubiquinol + Acceptor + H2O (R12067, EC 1.14.99.60). Catalysed by 3-demethoxyubiquinol 3-hydroxylase: FFU37_09860.
9. 3-Demethylubiquinol => Ubiquinol. S-Adenosyl-L-methionine + 3-Demethylubiquinol <=> S-Adenosyl-L-homocysteine + Ubiquinol (R12657, EC 2.1.1.64). Catalysed by 2-polyprenyl-6-hydroxyphenyl methylase / 3-demethylubiquinone-9 3-methyltransferase: ubiG.

Further reactions
- 1,4-Dihydroxy-2-naphthoyl-CoA => 1,4-Dihydroxy-2-naphthoate. 1,4-Dihydroxy-2-naphthoyl-CoA + H2O <=> 1,4-Dihydroxy-2-naphthoate + CoA (R07262, EC 3.1.2.28). Catalysed by 1,4-dihydroxy-2-naphthoyl-CoA hydrolase: FFU37_14660.
- Demethylmenaquinol => Menaquinol. Demethylmenaquinol + S-Adenosyl-L-methionine <=> Menaquinol + S-Adenosyl-L-homocysteine (R09736, EC 2.1.1.163). Catalysed by demethylmenaquinone methyltransferase / 2-methoxy-6-polyprenyl-1,4-benzoquinol methylase: ubiE.
- Phylloquinone => Phylloquinol. Phylloquinone + NADH + H+ <=> Phylloquinol + NAD+ (R03816, EC 1.6.5.2). Catalysed by NAD(P)H dehydrogenase (quinone): wrbA (FFU37_09260).
- Links 2-Polyprenyl-3-methyl-6-methoxy-1,4-benzoquinone and 2-Polyprenyl-3-methyl-5-hydroxy-6-methoxy-1,4-benzoquinone. 2-Polyprenyl-3-methyl-6-methoxy-1,4-benzoquinone + Reduced acceptor + Oxygen <=> 2-Polyprenyl-3-methyl-5-hydroxy-6-methoxy-1,4-benzoquinone + Acceptor + H2O (R08775, EC 1.14.13.-). Catalysed by 3-demethoxyubiquinol 3-hydroxylase: FFU37_09860.
- Menaquinone => Menaquinol. Menaquinone + H+ + NADH <=> Menaquinol + NAD+ (R02964, EC 1.6.5.2). Catalysed by NAD(P)H dehydrogenase (quinone): wrbA.
- 3-(4-Hydroxyphenyl)pyruvate => Homogentisate. 3-(4-Hydroxyphenyl)pyruvate + Oxygen <=> Homogentisate + CO2 (R02521, EC 1.13.11.27). Catalysed by 4-hydroxyphenylpyruvate dioxygenase: hppD (FFU37_10750).
- 2-Polyprenyl-6-methoxyphenol + Oxygen <=> 2-Polyprenyl-6-methoxy-1,4-benzoquinone + H2O (R08773, EC 1.14.13.-). Catalysed by 2-octaprenyl-6-methoxyphenol hydroxylase: ubiH.
- 2-Polyprenyl-6-methoxy-1,4-benzoquinone + S-Adenosyl-L-methionine <=> 2-Polyprenyl-3-methyl-6-methoxy-1,4-benzoquinone + S-Adenosyl-L-homocysteine (R08774). Catalysed by demethylmenaquinone methyltransferase / 2-methoxy-6-polyprenyl-1,4-benzoquinol methylase: ubiE.

Modules complete in this genome
- Ubiquinone biosynthesis, prokaryotes, chorismate (+ polyprenyl-PP) => ubiquinol (M00117)
